A KEGG organism pathway
Organism: Pseudomonas tremae (Prokaryotes > Bacteria > other Gammaproteobacteria > Pseudomonas)
Projected from a reference pathway through KEGG orthologs, so not all of it need apply to this organism.
Only part of this genome's gene assignments is listed here.

Reaction sequence 1 (genes listed for only part of it):
Step 1: UDP => dUDP. dUDP + Thioredoxin disulfide + H2O <=> Thioredoxin + UDP (R02018, EC 1.17.4.1). Catalysed by ribonucleoside-diphosphate reductase alpha chain: I9H09_07330; ribonucleoside-diphosphate reductase beta chain: I9H09_07320.
Step 2: dUDP <=> dUTP. ATP + dUDP <=> ADP + dUTP (R02331, EC 2.7.4.6). Catalysed by nucleoside-diphosphate kinase: ndk (I9H09_05990).
Step 3: dUTP => dUMP. dUTP + H2O <=> dUMP + Diphosphate (R02100, EC 3.6.1.23). Catalysed by dUTP diphosphatase: dut (I9H09_00140).
Step 4: dUMP => dTMP. Reaction R02101 or R06613.
Step 5: dTMP => dTDP. ATP + dTMP <=> ADP + dTDP (R02094, EC 2.7.4.9). Catalysed by dTMP kinase: I9H09_16625.
Step 6: dTDP <=> dTTP. ATP + dTDP <=> ADP + dTTP (R02093, EC 2.7.4.6). Catalysed by nucleoside-diphosphate kinase: ndk.

Reaction sequence 2:
Step 1: ADP => dADP. dADP + Thioredoxin disulfide + H2O <=> Thioredoxin + ADP (R02017, EC 1.17.4.1). Catalysed by ribonucleoside-diphosphate reductase alpha chain: I9H09_07330; ribonucleoside-diphosphate reductase beta chain: I9H09_07320.
Step 2: dADP => dATP. ATP + dADP <=> ADP + dATP (R01137, EC 2.7.4.6). Catalysed by nucleoside-diphosphate kinase: ndk.
Step 3: New starting compound: GDP => dGDP. dGDP + Thioredoxin disulfide + H2O <=> GDP + Thioredoxin (R02019, EC 1.17.4.1). Catalysed by ribonucleoside-diphosphate reductase alpha chain: I9H09_07330; ribonucleoside-diphosphate reductase beta chain: I9H09_07320.
Step 4: dGDP => dGTP. ATP + dGDP <=> ADP + dGTP (R01857, EC 2.7.4.6). Catalysed by nucleoside-diphosphate kinase: ndk.
Step 5: New starting compound: CDP => dCDP. dCDP + Thioredoxin disulfide + H2O <=> Thioredoxin + CDP (R02024, EC 1.17.4.1). Catalysed by ribonucleoside-diphosphate reductase alpha chain: I9H09_07330; ribonucleoside-diphosphate reductase beta chain: I9H09_07320.
Step 6: dCDP <=> dCTP. ATP + dCDP <=> ADP + dCTP (R02326, EC 2.7.4.6). Catalysed by nucleoside-diphosphate kinase: ndk.
Step 7: New starting compound: UDP => dUDP. Reaction R02018 (I9H09_07330, I9H09_07320), as in step 1 of reaction sequence 1.
Step 8: dUDP <=> dUTP. Reaction R02331 (ndk), as in step 2 of reaction sequence 1.

Reaction sequence 3 (genes listed for only part of it):
Step 1: UMP <=> UDP. ATP + UMP <=> ADP + UDP (R00158, EC 2.7.4.22). Catalysed by uridylate kinase: pyrH (I9H09_06605).
Step 2: UDP <=> UTP. ATP + UDP <=> ADP + UTP (R00156, EC 2.7.4.6). Catalysed by nucleoside-diphosphate kinase: ndk.
Step 3: UTP => CTP. Reaction R00571 or R00573.
Step 4: CTP <=> CDP. ATP + CDP <=> ADP + CTP (R00570, EC 2.7.4.6). Catalysed by nucleoside-diphosphate kinase: ndk.

Further reactions:
L-Glutamine => Carbamoyl phosphate. 2 ATP + L-Glutamine + HCO3- + H2O <=> 2 ADP + Orthophosphate + L-Glutamate + Carbamoyl phosphate (R00575, EC 6.3.5.5). Catalysed by carbamoyl-phosphate synthase large subunit: carB (I9H09_19745); carbamoyl-phosphate synthase small subunit: carA (I9H09_19750).
Carbamoyl phosphate => N-Carbamoyl-L-aspartate. Carbamoyl phosphate + L-Aspartate <=> Orthophosphate + N-Carbamoyl-L-aspartate (R01397, EC 2.1.3.2). Catalysed by aspartate carbamoyltransferase catalytic subunit: I9H09_21825, I9H09_23675.
Orotate + 5-Phospho-alpha-D-ribose 1-diphosphate <=> Orotidine 5'-phosphate. Orotidine 5'-phosphate + Diphosphate <=> Orotate + 5-Phospho-alpha-D-ribose 1-diphosphate (R01870, EC 2.4.2.10). Catalysed by orotate phosphoribosyltransferase: pyrE (I9H09_00160).
Orotidine 5'-phosphate => UMP. Orotidine 5'-phosphate <=> UMP + CO2 (R00965, EC 4.1.1.23). Catalysed by orotidine-5'-phosphate decarboxylase: pyrF (I9H09_08965).
3-Oxopropanoate => 3-Hydroxypropanoate. 3-Hydroxypropanoate + NADP+ <=> 3-Oxopropanoate + NADPH + H+ (R09289, EC 1.1.1.-). Catalysed by 3-hydroxy acid dehydrogenase / malonic semialdehyde reductase: I9H09_21180.
Uracil => UMP. UMP + Diphosphate <=> Uracil + 5-Phospho-alpha-D-ribose 1-diphosphate (R00966, EC 2.4.2.9). Catalysed by uracil phosphoribosyltransferase: upp (I9H09_04645); pyrimidine operon attenuation protein / uracil phosphoribosyltransferase: pyrR (I9H09_21820).
UMP => Uridine. UMP + H2O <=> Uridine + Orthophosphate (R00963, EC 3.1.3.5). Catalysed by 5'-nucleotidase: I9H09_15270; 5'/3'-nucleotidase: surE (I9H09_06735).
UMP => Uracil. UMP + H2O <=> Uracil + D-Ribose 5-phosphate (R12955, EC 3.2.2.10). Catalysed by pyrimidine/purine-5'-nucleotide nucleosidase: I9H09_08440.
Uridine <=> Uracil. Uridine + Orthophosphate <=> Uracil + alpha-D-Ribose 1-phosphate (R01876, EC 2.4.2.2). Catalysed by purine/pyrimidine-nucleoside phosphorylase: I9H09_08940.
dUMP => dUDP. ATP + dUMP <=> ADP + dUDP (R02098, EC 2.7.4.9). Catalysed by dTMP kinase: I9H09_16625.
dUMP => Deoxyuridine. dUMP + H2O <=> Deoxyuridine + Orthophosphate (R02102, EC 3.1.3.5). Catalysed by 5'-nucleotidase: I9H09_15270; 5'/3'-nucleotidase: surE.
dTMP => Thymidine. dTMP + H2O <=> Thymidine + Orthophosphate (R01569, EC 3.1.3.5). Catalysed by 5'-nucleotidase: I9H09_15270; 5'/3'-nucleotidase: surE.
dTMP => Thymine. dTMP + H2O <=> Thymine + 2-Deoxy-D-ribose 1-phosphate (R12956, EC 3.2.2.10). Catalysed by pyrimidine/purine-5'-nucleotide nucleosidase: I9H09_08440.
Thymidine <=> Thymine + 2-Deoxy-D-ribose 1-phosphate. Thymidine + Orthophosphate <=> Thymine + 2-Deoxy-D-ribose 1-phosphate (R01570, EC 2.4.2.2). Catalysed by purine/pyrimidine-nucleoside phosphorylase: I9H09_08940.
dTTP => dTMP. dTTP + H2O <=> dTMP + Diphosphate (R11323, EC 3.6.1.9, 3.6.1.-). Catalysed by nucleoside triphosphate diphosphatase: mazG (I9H09_07455); nucleoside triphosphate pyrophosphatase: maf (I9H09_19580).
UTP => UMP. UTP + H2O <=> UMP + Diphosphate (R00662, EC 3.6.1.9, 3.6.1.-). Catalysed by nucleoside triphosphate diphosphatase: mazG; nucleoside triphosphate pyrophosphatase: maf.
CTP => CMP. CTP + H2O <=> CMP + Diphosphate (R00515, EC 3.6.1.9, 3.6.1.-). Catalysed by nucleoside triphosphate diphosphatase: mazG; nucleoside triphosphate pyrophosphatase: maf.
CMP => Cytosine. CMP + H2O <=> Cytosine + D-Ribose 5-phosphate (R00510, EC 3.2.2.10). Catalysed by pyrimidine/purine-5'-nucleotide nucleosidase: I9H09_08440.
Cytosine => Uracil. Cytosine + H2O <=> Uracil + Ammonia (R00974, EC 3.5.4.1). Catalysed by cytosine/creatinine deaminase: I9H09_17595.
Cytosine <=> Cytidine. Cytidine + Orthophosphate <=> Cytosine + alpha-D-Ribose 1-phosphate (R02296, EC 2.4.2.2). Catalysed by purine/pyrimidine-nucleoside phosphorylase: I9H09_08940.
CMP => Cytidine. CMP + H2O <=> Cytidine + Orthophosphate (R00511, EC 3.1.3.5). Catalysed by 5'-nucleotidase: I9H09_15270; 5'/3'-nucleotidase: surE.
CMP <=> CDP. ATP + CMP <=> ADP + CDP (R00512, EC 2.7.4.25). Catalysed by CMP/dCMP kinase: cmk (I9H09_07710).
dCMP => Deoxycytidine. dCMP + H2O <=> Deoxycytidine + Orthophosphate (R01664, EC 3.1.3.5). Catalysed by 5'-nucleotidase: I9H09_15270; 5'/3'-nucleotidase: surE.
dCMP <=> dCDP. ATP + dCMP <=> ADP + dCDP (R01665, EC 2.7.4.25). Catalysed by CMP/dCMP kinase: cmk.
2'-Deoxy-5-hydroxymethylcytidine-5'-diphosphate => 2'-Deoxy-5-hydroxymethylcytidine-5'-triphosphate. 2'-Deoxy-5-hydroxymethylcytidine-5'-diphosphate + ATP <=> 2'-Deoxy-5-hydroxymethylcytidine-5'-triphosphate + ADP (R00139, EC 2.7.4.6). Catalysed by nucleoside-diphosphate kinase: ndk.
dCTP => dUTP. dCTP + H2O <=> dUTP + Ammonia (R02325, EC 3.5.4.13). Catalysed by dCTP deaminase: I9H09_18030.
5-Methylcytosine => Thymine. 5-Methylcytosine + H2O <=> Thymine + Ammonia (R01411, EC 3.5.4.1). Catalysed by cytosine/creatinine deaminase: I9H09_17595.
3'-UMP => Uridine. 3'-UMP + H2O <=> Uridine + Orthophosphate (R01877, EC 3.1.3.6). Catalysed by 5'/3'-nucleotidase: surE.
3'-CMP => Cytidine. 3'-CMP + H2O <=> Cytidine + Orthophosphate (R02370, EC 3.1.3.6). Catalysed by 5'/3'-nucleotidase: surE.

Name of this pathway: Pyrimidine metabolism - Pseudomonas tremae
KEGG pathway ptre00240
Class: Metabolism > Nucleotide metabolism

Modules complete in this genome:
Deoxyribonucleotide biosynthesis, ADP/GDP/CDP/UDP => dATP/dGTP/dCTP/dUTP (M00053)
Pyrimidine deoxyribonucleotide biosynthesis, UDP => dTTP (M00938)
